A KEGG organism pathway
Organism: Chrysemys picta (western painted turtle) (Eukaryotes > Animals > Reptiles > Testudines)
The steps and any description are KEGG's general ones. This genome's genes are matched to them by orthology.

[Interactions and regulation (reference wiring, genes placed by orthology)]
NECTIN1 group (NECTIN1, NECTIN2, NECTIN3, NECTIN4) binds NECTIN1 group.
NECTIN1 group activates PARD3.
NECTIN1 group acts indirectly on SRC.
SRC activates FARP2 by phosphorylation.
SRC acts indirectly on RAC1/RAC2/RAC3.
FARP2 activates CDC42.
CDC42 activates WASL, WAS and IQGAP1.
CDC42 acts indirectly on RAC1/RAC2/RAC3.
WASL activates ACTL8 group (ACTL8, ACTG1, ACTB, ACTBL2, 101940460 [ACTB_G1], 101948091 [ACTB_G1]).
ACTL8 group binds ACTN4/ACTN1, VCL, TJP1 and CTNNA3/CTNNA2/CTNNA1.
ACTN4/ACTN1 binds LMO7 and SSX2IP/101940763 [SSX2IP].
LMO7 binds AFDN.
AFDN binds NECTIN1 group.
AFDN activates ACTL8 group.
SSX2IP/101940763 [SSX2IP] binds AFDN.
CTNNA3/CTNNA2/CTNNA1 binds ACTN4/ACTN1, VCL and CTNNB1.
VCL binds SORBS1.
SORBS1 binds AFDN.
WAS activates ACTL8 group.
IQGAP1 activates ACTL8 group.
RAC1/RAC2/RAC3 activates IQGAP1 and the complex of WASF2 group (WASF2, WASF1, WASF3, 101940193 [WASF3]) + BAIAP2/101944090 [BAIAP2].
The complex of WASF2 group + BAIAP2/101944090 [BAIAP2] activates ACTL8 group.
CTNND1 activates RAC1 group (RAC1, CDC42, RAC2, RAC3).
RAC1 group inhibits IQGAP1.
ACP1 activates CTNNB1 by dephosphorylation.
PTPRM activates CTNNB1 and CTNND1 by dephosphorylation.
101946109 [CDH1] binds 101946109 [CDH1] and CTNNB1.
CSNK2A1 group (CSNK2A1, CSNK2A2, CSNK2B, 101940447 [CSNK2A]) activates CTNNB1 by phosphorylation.
RHOA group (RHOA, 101945293 [RHOA], 101945627 [RHOA], 135972118 [RHOA]) activates ACTL8 group.
PTPRB activates CTNNB1 by dephosphorylation.
PTPRF activates CTNNB1 by dephosphorylation.
PTPN1 activates CTNNB1 by dephosphorylation.
PTPN6 activates CTNND1 by dephosphorylation.
PTPRJ activates CTNND1 by dephosphorylation.
CTNND1 inhibits RHOA group.
TCF7 group (TCF7, TCF7L1, TCF7L2, LEF1) binds CTNNB1.
IGF1R inhibits CTNNB1 by phosphorylation.
CTNNB1 activates CTNNB1.
101946109 [CDH1] dissociates from 101946109 [CDH1] and CTNNB1.
IQGAP1 inhibits CTNNB1.
SRC inhibits CTNNB1 by phosphorylation.
YES1 inhibits CTNND1 by phosphorylation.
YES1 activates FGR/FYN and FER/103306360 [FER] by phosphorylation.
FER/103306360 [FER] inhibits CTNNB1 and CTNND1 by phosphorylation.
FGR/FYN inhibits CTNNB1 and CTNND1 by phosphorylation.
CTNNA3/CTNNA2/CTNNA1 dissociates from CTNNB1 and ACTL8 group.
CTNNA3/CTNNA2/CTNNA1 binds TJP1 and AFDN.
ACTL8 group binds AFDN.
CDH5 binds CDH5.
CDH5 binds CTNNB1.
CTNNB1 binds CCM2.
CCM2 binds PDCD10 and SMURF2/SMURF1.
SMURF2/SMURF1 inhibits RHOA group by ubiquitination.
RHOA group activates ROCK1/ROCK2.
ROCK1/ROCK2 activates MYL2 group (MYL2, MYL5, MYL7, MYL9, MYL10, MYL11, 101935947 [MYL12], 101936202 [MYL12], 135982838 [MYLPF]) by phosphorylation.
MET inhibits CTNND1 and CTNNB1 by phosphorylation.
EGFR/ERBB2 inhibits CTNND1 and CTNNB1 by phosphorylation.
EGFR/ERBB2 acts indirectly on MAPK1/MAPK3.
MAPK1/MAPK3 acts indirectly on SNAI2.
FGFR1 acts indirectly on SNAI1.
TGFBR2/TGFBR1/101930851 [TGFBR2] acts indirectly on SNAI1 and the complex of SMAD4/101944321 [SMAD4] + SMAD3.
HEG1 binds KRIT1.
KRIT1 binds CCM2 and RAP1A/RAP1B.
RAP1A/RAP1B binds RADIL.
ARHGAP29 inhibits RHOA group.
MAP3K7 activates NLK/101946382 [NLK] by phosphorylation.

[Genes]
CTNNB1 (101930846): catenin beta 1 [K02105]
TCF7 (101937399): transcription factor 7 isoform X3 [K02620]
CSNK2A1 (101931238): casein kinase II subunit alpha [K03097; EC 2.7.11.1]
CSNK2A2 (101934017): casein kinase II subunit alpha [K03097; EC 2.7.11.1]
101940447: casein kinase II subunit alpha [K03097; EC 2.7.11.1]
CSNK2B (101935524): casein kinase II subunit beta [K03115]
PARD3 (101949299): partitioning defective protein 3 [K04237]
RAP1A (101952443): Ras-related protein Rap-1A [K04353]
EGFR (101952725): epidermal growth factor receptor isoform X1 [K04361; EC 2.7.10.1]
FGFR1 (101941076): fibroblast growth factor receptor 1 [K04362; EC 2.7.10.1]
MAPK1 (101936664): mitogen-activated protein kinase 1 isoform X2 [K04371; EC 2.7.11.24]
MAPK3 (101937531): mitogen-activated protein kinase 3 isoform X1 [K04371; EC 2.7.11.24]
101930851: TGF-beta receptor type-2 [K04388; EC 2.7.11.30]
TGFBR2 (101936050): TGF-beta receptor type-2 [K04388; EC 2.7.11.30]
RAC1 (101942767): ras-related C3 botulinum toxin substrate 1 isoform X1 [K04392]
CDC42 (101940859): cell division control protein 42 homolog isoform X3 [K04393]
MAP3K7 (101931315): mitogen-activated protein kinase kinase kinase 7 [K04427; EC 2.7.11.25]
101946382: nemo like kinase [K04468; EC 2.7.11.24]
NLK (101950703): nemo like kinase [K04468; EC 2.7.11.24]
TCF7L1 (101943923): transcription factor 7-like 1 isoform X1 [K04490]
TCF7L2 (101938831): transcription factor 7-like 2 isoform X3 [K04491]
LEF1 (101953582): lymphoid enhancer-binding factor 1 isoform X1 [K04492]
EP300 (101930946): histone acetyltransferase p300 [K04498; EC 2.3.1.48]
CREBBP (101940582): CREB-binding protein isoform X3 [K04498; EC 2.3.1.48]
101944321: mothers against decapentaplegic homolog 4-like isoform X3 [K04501]
SMAD4 (101946126): mothers against decapentaplegic homolog 4 isoform X1 [K04501]
RHOA (101944087): transforming protein RhoA isoform X1 [K04513]
101945293: ras-like GTP-binding protein rhoA isoform X1 [K04513]
101945627: transforming protein RhoA-like [K04513]
135972118: transforming protein RhoA-like [K04513]
ROCK1 (101947074): rho-associated protein kinase 1 isoform X1 [K04514; EC 2.7.11.39]
INSR (101947783): insulin receptor [K04527; EC 2.7.10.1]
TGFBR1 (101944287): TGF-beta receptor type-1 [K04674; EC 2.7.11.30]
SMURF2 (101945147): E3 ubiquitin-protein ligase SMURF2 isoform X9 [K04678; EC 2.3.2.26]
SMURF1 (101950476): E3 ubiquitin-protein ligase SMURF1 isoform X1 [K04678; EC 2.3.2.26]
ERBB2 (101931763): receptor tyrosine-protein kinase erbB-2 [K05083; EC 2.7.10.1]
IGF1R (101952328): insulin-like growth factor 1 receptor [K05087; EC 2.7.10.1]
MET (101931256): proto-oncogene tyrosine-protein kinase Met [K05099; EC 2.7.10.1]
BAIAP2 (101942866): brain-specific angiogenesis inhibitor 1-associated protein 2 isoform X1 [K05627]
101944090: brain-specific angiogenesis inhibitor 1-associated protein 2-like isoform X1 [K05627]
101946109: cadherin-1-like [K05689]
CTNND1 (101935269): catenin (cadherin-associated protein), delta 1 [K05690]
CTNNA3 (101934522): catenin alpha [K05691]
CTNNA2 (101941870): catenin alpha [K05691]
CTNNA1 (101948710): catenin alpha [K05691]
ACTL8 (101931728): actin-like protein 8 isoform X1 [K05692]
ACTG1 (101940236): actin, cytoplasmic 2 [K05692]
101940460: actin, cytoplasmic type 5-like [K05692]
ACTB (101941176): actin, cytoplasmic 1 [K05692]
101948091: actin, cytoplasmic type 5 [K05692]
ACTBL2 (101953083): LOW QUALITY PROTEIN: beta-actin-like protein 2 [K05692]
PTPRM (101948339): receptor-type tyrosine-protein phosphatase mu [K05693; EC 3.1.3.48]
PTPRB (101944938): receptor-type tyrosine-protein phosphatase beta [K05694; EC 3.1.3.48]
PTPRF (101940239): receptor-type tyrosine-protein phosphatase F [K05695; EC 3.1.3.48]
PTPN1 (101932653): tyrosine-protein phosphatase non-receptor type 1 [K05696; EC 3.1.3.48]
PTPN6 (101943173): tyrosine-protein phosphatase non-receptor type 6 [K05697; EC 3.1.3.48]
PTPRJ (101930918): receptor-type tyrosine-protein phosphatase eta [K05698; EC 3.1.3.48]
ACTN4 (101932600): alpha-actinin-4 isoform X5 [K05699]
ACTN1 (101945411): alpha-actinin-1 isoform X7 [K05699]
VCL (101947039): LOW QUALITY PROTEIN: vinculin [K05700]
TJP1 (101931168): tight junction protein 1 [K05701]
AFDN (101950909): afadin [K05702]
FGR (101939745): proto-oncogene tyrosine-protein kinase Yrk isoform X1 [K05703; EC 2.7.10.2]
FYN (101949716): tyrosine-protein kinase Fyn isoform X2 [K05703; EC 2.7.10.2]
SRC (101933235): proto-oncogene tyrosine-protein kinase Src isoform X1 [K05704; EC 2.7.10.2]
YES1 (101951252): tyrosine-protein kinase Yes [K05705; EC 2.7.10.2]
SNAI2 (101935006): zinc finger protein SNAI2 [K05706]
SNAI1 (101934783): protein snail homolog Sna-like [K05707]
WAS (101951223): wiskott-Aldrich syndrome protein [K05747]
WASF2 (101940754): WAS protein family, member 2 [K05748]
WASF1 (101935787): WAS protein family, member 1 [K05753]
NECTIN1 (101933358): poliovirus receptor-related protein 1 [K06081]
FARP2 (101952852): FERM, RhoGEF and pleckstrin domain protein 2 [K06082]
101940193: WAS protein family, member 3 [K06083]
WASF3 (101949887): WAS protein family, member 3 [K06083]
LMO7 (101940964): F-box protein 20 [K06084]
SSX2IP (101938563): afadin- and alpha-actinin-binding protein isoform X2 [K06085]
101940763: afadin- and alpha-actinin-binding protein [K06085]
SORBS1 (101943430): sorbin and SH3 domain-containing protein 1 isoform X1 [K06086]
NECTIN2 (101937341): poliovirus receptor-related protein 2 [K06531]
CDH5 (101952915): cadherin 5, type 2, VE-cadherin [K06533]
NECTIN3 (101954048): poliovirus receptor-related protein 3 [K06592]
NECTIN4 (101941673): poliovirus receptor-related 4 [K06593]
RAP1B (101935007): ras-related protein Rap-1b [K07836]
RAC2 (101933538): Ras-related C3 botulinum toxin substrate 2 [K07860]
RAC3 (101934732): Ras-related C3 botulinum toxin substrate 3 [K07861]
FER (101935585): tyrosine-protein kinase Fer isoform X1 [K08889; EC 2.7.10.2]
103306360: tyrosine-protein kinase Fer-like [K08889; EC 2.7.10.2]
MYL2 (101931587): myosin regulatory light chain 2 [K10351]
MYL5 (101944689): myosin regulatory light chain 5 [K12753]
MYL7 (101935433): myosin regulatory light chain 7 [K12754]
MYL9 (101946943): myosin regulatory light polypeptide 9 [K12755]
MYL10 (101951103): myosin regulatory light chain 10 [K12756]
101935947: myosin regulatory light chain 12B [K12757]
101936202: myosin regulatory light chain 2, smooth muscle minor isoform [K12757]
MYL11 (101934099): myosin regulatory light chain 11 [K12758]
135982838: myosin regulatory light chain 11 [K12758]
ACP1 (101934874): low molecular weight phosphotyrosine protein phosphatase [K14394; EC 3.1.3.2, 3.1.3.48]
IQGAP1 (101949591): ras GTPase-activating-like protein IQGAP1 [K16848]
ROCK2 (101952051): rho-associated protein kinase 2 isoform X1 [K17388; EC 2.7.11.39]
KRIT1 (101936759): Krev interaction trapped protein 1 [K17705]
PDCD10 (101942652): programmed cell death protein 10 [K18269]
ARHGAP29 (101944604): rho GTPase-activating protein 29 isoform X1 [K20644]
SMAD3 (101949856): mothers against decapentaplegic homolog 3 isoform X1 [K23605]
WASL (101940860): neural Wiskott-Aldrich syndrome protein isoform X1 [K23612]
HEG1 (101949157): protein HEG [K24472]
CCM2 (101934133): cerebral cavernous malformations 2 [K26416]
RADIL (101944441): Ras-associating and dilute domain-containing protein [K26418]

Name of this pathway: Adherens junction - Chrysemys picta (western painted turtle)
KEGG pathway cpic04520
Class: Cellular Processes > Cellular community - eukaryotes
